Pathway: Folate biosynthesis - Gracilibacillus caseinilyticus
KEGG pathway gcs00790
Organism: Gracilibacillus caseinilyticus (Prokaryotes > Bacteria > Bacilli > Gracilibacillus)
The steps and any description are KEGG's general ones. This genome's genes are matched to them by orthology.
Class: Metabolism > Metabolism of cofactors and vitamins

Tetrahydrofolate biosynthesis, GTP => THF (module M00126, complete in this genome):
1. GTP => Formamidopyrimidine nucleoside triphosphate. GTP + H2O <=> Formamidopyrimidine nucleoside triphosphate (R00428, EC 3.5.4.16). Catalysed by GTP cyclohydrolase IB: folE2 (MUN88_16940).
2. Formamidopyrimidine nucleoside triphosphate => 2,5-Diaminopyrimidine nucleoside triphosphate. Formamidopyrimidine nucleoside triphosphate + H2O <=> 2,5-Diaminopyrimidine nucleoside triphosphate + Formate (R05046, EC 3.5.4.16). Catalysed by GTP cyclohydrolase IB: folE2.
3. 2,5-Diaminopyrimidine nucleoside triphosphate <=> 2,5-Diamino-6-(5'-triphosphoryl-3',4'-trihydroxy-2'-oxopentyl)-amino-4-oxopyrimidine (R05048, EC 3.5.4.16). Catalysed by GTP cyclohydrolase IB: folE2.
4. 2,5-Diamino-6-(5'-triphosphoryl-3',4'-trihydroxy-2'-oxopentyl)-amino-4-oxopyrimidine => 7,8-Dihydroneopterin 3'-triphosphate. 7,8-Dihydroneopterin 3'-triphosphate + H2O <=> 2,5-Diamino-6-(5'-triphosphoryl-3',4'-trihydroxy-2'-oxopentyl)-amino-4-oxopyrimidine (R04639, EC 3.5.4.16). Catalysed by GTP cyclohydrolase IB: folE2.
5. 7,8-Dihydroneopterin 3'-triphosphate => Dihydroneopterin phosphate. Reaction R04638. No gene is listed for this step.
6. Dihydroneopterin phosphate => 7,8-Dihydroneopterin. Reaction R04621. No gene is listed for this step.
Alternative to steps 5-6: 7,8-Dihydroneopterin 3'-triphosphate => 7,8-Dihydroneopterin. 7,8-Dihydroneopterin 3'-triphosphate + 3 H2O <=> 7,8-Dihydroneopterin + 3 Orthophosphate (R04620, EC 3.1.3.1). Catalysed by alkaline phosphatase: MUN88_05895.
7. 7,8-Dihydroneopterin => 6-(Hydroxymethyl)-7,8-dihydropterin. 7,8-Dihydroneopterin <=> Glycolaldehyde + 6-(Hydroxymethyl)-7,8-dihydropterin (R03504, EC 4.1.2.25). Catalysed by 7,8-dihydroneopterin aldolase/epimerase/oxygenase: folB (MUN88_05215).
8. 6-(Hydroxymethyl)-7,8-dihydropterin => 6-Hydroxymethyl-7,8-dihydropterin diphosphate. ATP + 6-(Hydroxymethyl)-7,8-dihydropterin <=> AMP + 6-Hydroxymethyl-7,8-dihydropterin diphosphate (R03503, EC 2.7.6.3). Catalysed by 2-amino-4-hydroxy-6-hydroxymethyldihydropteridine diphosphokinase: folK (MUN88_05210).
9. From the product of step 7: 6-(Hydroxymethyl)-7,8-dihydropterin => Dihydropteroate. 6-(Hydroxymethyl)-7,8-dihydropterin + 4-Aminobenzoate <=> Dihydropteroate + H2O (R03066, EC 2.5.1.15). Catalysed by dihydropteroate synthase: folP (MUN88_05220).
10. From the product of step 8: 6-Hydroxymethyl-7,8-dihydropterin diphosphate => Dihydropteroate. 6-Hydroxymethyl-7,8-dihydropterin diphosphate + 4-Aminobenzoate <=> Diphosphate + Dihydropteroate (R03067, EC 2.5.1.15). Catalysed by dihydropteroate synthase: folP.
11. Dihydropteroate => Dihydrofolate. ATP + Dihydropteroate + L-Glutamate <=> ADP + Orthophosphate + Dihydrofolate (R02237, EC 6.3.2.12, 6.3.2.17). Catalysed by dihydrofolate synthase / folylpolyglutamate synthase: MUN88_14555.
12. Dihydrofolate <=> Tetrahydrofolate. Tetrahydrofolate + NAD+ <=> Dihydrofolate + NADH + H+ (R00936, EC 1.5.1.3). Catalysed by dihydrofolate reductase: MUN88_16405. Alternatively: Tetrahydrofolate + NADP+ <=> Dihydrofolate + NADPH + H+ (R00939, EC 1.5.1.3). Catalysed by dihydrofolate reductase: MUN88_16405.

PreQ1 biosynthesis, GTP => 7-Aminomethyl-7-deazaguanine (module M00988, complete in this genome):
1. GTP => Formamidopyrimidine nucleoside triphosphate. Reaction R00428 (folE2), as in step 1 of module M00126.
2. Formamidopyrimidine nucleoside triphosphate => 2,5-Diaminopyrimidine nucleoside triphosphate. Reaction R05046 (folE2), as in step 2 of module M00126.
3. 2,5-Diaminopyrimidine nucleoside triphosphate => 2,5-Diamino-6-(5'-triphosphoryl-3',4'-trihydroxy-2'-oxopentyl)-amino-4-oxopyrimidine. Reaction R05048 (folE2), as in step 3 of module M00126.
4. 2,5-Diamino-6-(5'-triphosphoryl-3',4'-trihydroxy-2'-oxopentyl)-amino-4-oxopyrimidine => 7,8-Dihydroneopterin 3'-triphosphate. Reaction R04639 (folE2), as in step 4 of module M00126.
5. 7,8-Dihydroneopterin 3'-triphosphate => 6-Carboxy-5,6,7,8-tetrahydropterin. 7,8-Dihydroneopterin 3'-triphosphate + H2O <=> 6-Carboxy-5,6,7,8-tetrahydropterin + Acetaldehyde + Triphosphate (R09959, EC 4.1.2.50). Catalysed by 6-pyruvoyltetrahydropterin/6-carboxytetrahydropterin synthase: queD (MUN88_13025).
6. 6-Carboxy-5,6,7,8-tetrahydropterin => 7-Carboxy-7-carbaguanine. 6-Carboxy-5,6,7,8-tetrahydropterin <=> 7-Carboxy-7-carbaguanine + Ammonia (R10002, EC 4.3.99.3). Catalysed by 7-carboxy-7-deazaguanine synthase: queE (MUN88_13030).
7. 7-Carboxy-7-carbaguanine => 7-Cyano-7-carbaguanine. 2 ATP + Ammonia + 7-Carboxy-7-carbaguanine <=> 2 AMP + 2 Diphosphate + 7-Cyano-7-carbaguanine (R09978, EC 6.3.4.20). Catalysed by 7-cyano-7-deazaguanine synthase: queC (MUN88_13020).
8. 7-Cyano-7-carbaguanine => 7-Aminomethyl-7-carbaguanine. 7-Aminomethyl-7-carbaguanine + 2 NADP+ <=> 7-Cyano-7-carbaguanine + 2 NADPH + 2 H+ (R07605, EC 1.7.1.13). Catalysed by 7-cyano-7-deazaguanine reductase: queF (MUN88_07730).

Molybdenum cofactor biosynthesis, GTP => molybdenum cofactor (module M00880, complete in this genome):
1. GTP => (8S)-3',8-Cyclo-7,8-dihydroguanosine 5'-triphosphate. GTP + S-Adenosyl-L-methionine + Reduced acceptor <=> (8S)-3',8-Cyclo-7,8-dihydroguanosine 5'-triphosphate + 5'-Deoxyadenosine + L-Methionine + Acceptor (R09394, EC 4.1.99.22). Catalysed by GTP 3',8-cyclase: moaA (MUN88_19260).
2. (8S)-3',8-Cyclo-7,8-dihydroguanosine 5'-triphosphate => Precursor Z. (8S)-3',8-Cyclo-7,8-dihydroguanosine 5'-triphosphate + H2O <=> Precursor Z + Diphosphate (R11372, EC 4.6.1.17). Catalysed by cyclic pyranopterin monophosphate synthase: moaC (MUN88_02230).
3. Precursor Z => Molybdopterin. Precursor Z + 2 Thiocarboxy-[sulfur-carrier protein] <=> Molybdopterin + 2 Sulfur-carrier protein (R09395, EC 2.8.1.12). Catalysed by molybdopterin synthase catalytic subunit: MUN88_19245.
4. Molybdopterin => Adenylated molybdopterin. ATP + Molybdopterin <=> Diphosphate + Adenylated molybdopterin (R09726, EC 2.7.7.75). Catalysed by molybdopterin adenylyltransferase: MUN88_02240.
5. Adenylated molybdopterin => Molybdoenzyme molybdenum cofactor. Adenylated molybdopterin + Molybdate <=> Molybdoenzyme molybdenum cofactor + AMP + H2O (R09735, EC 2.10.1.1). Catalysed by molybdopterin molybdotransferase: MUN88_19250.

Further reactions:
GTP => 2,5-Diamino-6-(5-phospho-D-ribosylamino)pyrimidin-4(3H)-one. GTP + 4 H2O <=> Formate + 2,5-Diamino-6-(5-phospho-D-ribosylamino)pyrimidin-4(3H)-one + 2 Orthophosphate (R00425, EC 3.5.4.25). Catalysed by 3,4-dihydroxy 2-butanone 4-phosphate synthase / GTP cyclohydrolase II: MUN88_03300.
7,8-Dihydroneopterin 3'-triphosphate => 6-Pyruvoyltetrahydropterin. 7,8-Dihydroneopterin 3'-triphosphate <=> 6-Pyruvoyltetrahydropterin + Triphosphate (R04286, EC 4.2.3.12). Catalysed by 6-pyruvoyltetrahydropterin/6-carboxytetrahydropterin synthase: queD.
7,8-Dihydroneopterin => 7,8-Dihydroxanthopterin. 7,8-Dihydroneopterin + Oxygen <=> 7,8-Dihydroxanthopterin + Formate + Glycolaldehyde (R11037, EC 1.13.11.81). Catalysed by 7,8-dihydroneopterin aldolase/epimerase/oxygenase: folB.
7,8-Dihydroneopterin <=> 7,8-Dihydromonapterin (R11073, EC 5.1.99.8). Catalysed by 7,8-dihydroneopterin aldolase/epimerase/oxygenase: folB.
Dihydrofolate <=> Folate. Dihydrofolate + NAD+ <=> Folate + NADH + H+ (R02235, EC 1.5.1.3). Catalysed by dihydrofolate reductase: MUN88_16405.
Folate => Tetrahydrofolate. Tetrahydrofolate + 2 NAD+ <=> Folate + 2 NADH + 2 H+ (R00937, EC 1.5.1.3). Catalysed by dihydrofolate reductase: MUN88_16405.
Tetrahydrofolate <=> THF-L-glutamate. ATP + Tetrahydrofolate + L-Glutamate <=> ADP + Orthophosphate + THF-L-glutamate (R00942, EC 6.3.2.17). Catalysed by dihydrofolate synthase / folylpolyglutamate synthase: MUN88_14555.
Folate => Tetrahydrofolate. Tetrahydrofolate + 2 NADP+ <=> Folate + 2 NADPH + 2 H+ (R00940, EC 1.5.1.3). Catalysed by dihydrofolate reductase: MUN88_16405.
Dihydrofolate <=> Folate. Dihydrofolate + NADP+ <=> Folate + NADPH + H+ (R02236, EC 1.5.1.3). Catalysed by dihydrofolate reductase: MUN88_16405.
7,8-Dihydrobiopterin => Tetrahydrobiopterin. Tetrahydrobiopterin + NADP+ <=> 7,8-Dihydrobiopterin + NADPH + H+ (R11765, EC 1.5.1.3). Catalysed by dihydrofolate reductase: MUN88_16405.
Molybdoenzyme molybdenum cofactor => Guanylyl molybdenum cofactor. Molybdoenzyme molybdenum cofactor + GTP <=> Guanylyl molybdenum cofactor + Diphosphate (R11581, EC 2.7.7.77). Catalysed by molybdenum cofactor guanylyltransferase: MUN88_19230.
Molybdoenzyme molybdenum cofactor => Cytidylyl molybdenum cofactor. Molybdoenzyme molybdenum cofactor + CTP <=> Cytidylyl molybdenum cofactor + Diphosphate (R11582, EC 2.7.7.76). Catalysed by molybdenum cofactor cytidylyltransferase: MUN88_07560.
Chorismate => 4-Amino-4-deoxychorismate. Chorismate + L-Glutamine <=> 4-Amino-4-deoxychorismate + L-Glutamate (R01716, EC 2.6.1.85). Catalysed by para-aminobenzoate synthetase component II: MUN88_19450; para-aminobenzoate synthetase / 4-amino-4-deoxychorismate lyase: pabB (MUN88_19455).
4-Amino-4-deoxychorismate => 4-Aminobenzoate. 4-Amino-4-deoxychorismate <=> 4-Aminobenzoate + Pyruvate (R05553, EC 4.1.3.38). Catalysed by para-aminobenzoate synthetase / 4-amino-4-deoxychorismate lyase: pabB.
THF-polyglutamate <=> THF-polyglutamate. ATP + THF-polyglutamate(n) + L-Glutamate <=> ADP + Orthophosphate + THF-polyglutamate(n+1) (R04241, EC 6.3.2.17). Catalysed by dihydrofolate synthase / folylpolyglutamate synthase: MUN88_14555.

Compounds on the reference map, across all species:
GTP; Tetrahydrofolate; 5-Phospho-alpha-D-ribose 1-diphosphate; 4-Hydroxybenzoate; Chorismate; Glycolaldehyde; Dihydrobiopterin; Tetrahydrobiopterin; Dihydrofolate; Folate; 4-Aminobenzoate; Sepiapterin; Dihydropteroate; 5,6,7,8-Tetrahydromethanopterin; 6-(Hydroxymethyl)-7,8-dihydropterin; 2,5-Diamino-6-(5-phospho-D-ribosylamino)pyrimidin-4(3H)-one; Pyrimidodiazepine; 7,8-Dihydrobiopterin; THF-polyglutamate; 6-Pyruvoyltetrahydropterin; 6-Lactoyl-5,6,7,8-tetrahydropterin; 6-Hydroxymethyl-7,8-dihydropterin diphosphate; 7,8-Dihydroneopterin; 7,8-Dihydroneopterin 3'-triphosphate; Formamidopyrimidine nucleoside triphosphate; 2,5-Diaminopyrimidine nucleoside triphosphate; Molybdopterin; Dihydroneopterin phosphate; Neopterin; 7,8-Dihydromethanopterin; 2,5-Diamino-6-(5'-triphosphoryl-3',4'-trihydroxy-2'-oxopentyl)-amino-4-oxopyrimidine; Biopterin; THF-L-glutamate; 4-Amino-4-deoxychorismate; 4a-Hydroxytetrahydrobiopterin; 7-Cyano-7-carbaguanine; 7-Aminomethyl-7-carbaguanine; Molybdoenzyme molybdenum cofactor; Precursor Z; Tetrahydrosarcinapterin; Adenylated molybdopterin; Guanylyl molybdenum cofactor; 6-Carboxy-5,6,7,8-tetrahydropterin; 7-Carboxy-7-carbaguanine; L-threo-Tetrahydrobiopterin; 4-(beta-D-Ribofuranosyl)aniline 5'-phosphate; N-[(7,8-Dihydropterin-6-yl)methyl]-4-(beta-D-ribofuranosyl)aniline 5'-phosphate; 7,8-Dihydroneopterin 2'-phosphate; 7,8-Dihydroneopterin 2',3'-cyclic phosphate; 5,6,7,8-Tetrahydromonapterin; 7,8-Dihydromonapterin; 7,8-Dihydroxanthopterin; 7,8-Dihydromonapterin 3'-triphosphate; 4-(beta-D-Ribofuranosyl)phenol 5'-phosphate; (8S)-3',8-Cyclo-7,8-dihydroguanosine 5'-triphosphate; Cytidylyl molybdenum cofactor; Thio-molybdenum cofactor; 6-(1'-Hydroxy-2'-oxopropyl)-tetrahydropterin

Modules complete in this genome:
Tetrahydrofolate biosynthesis, GTP => THF (M00126)
Molybdenum cofactor biosynthesis, GTP => molybdenum cofactor (M00880)
PreQ1 biosynthesis, GTP => 7-Aminomethyl-7-deazaguanine (M00988)

Related pathways:
Purine metabolism; Benzoate degradation; Phenylalanine, tyrosine and tryptophan biosynthesis; One carbon pool by folate; Methane metabolism
